Pathway: Propanoate metabolism - Hirundo rustica (Barn swallow)
KEGG pathway hrt00640
Organism: Hirundo rustica (Barn swallow) (Eukaryotes > Animals > Birds > Passeriformes)
The steps and any description are KEGG's general ones. This genome's genes are matched to them by orthology.
Class: Metabolism > Carbohydrate metabolism

Propanoyl-CoA metabolism, propanoyl-CoA => succinyl-CoA (module M00741, complete in this genome)
Step 1: Propanoyl-CoA => (S)-Methylmalonyl-CoA. ATP + Propanoyl-CoA + HCO3- <=> ADP + Orthophosphate + (S)-Methylmalonyl-CoA (R01859, EC 6.4.1.3). Catalysed by propionyl-CoA carboxylase alpha subunit: PCCA (120748422); propionyl-CoA carboxylase beta subunit: PCCB (120756986).
Step 2: (S)-Methylmalonyl-CoA <=> (R)-Methylmalonyl-CoA. (R)-Methylmalonyl-CoA <=> (S)-Methylmalonyl-CoA (R02765, EC 5.1.99.1). Catalysed by methylmalonyl-CoA/ethylmalonyl-CoA epimerase: MCEE (120758642).
Step 3: (R)-Methylmalonyl-CoA <=> Succinyl-CoA (R00833, EC 5.4.99.2). Catalysed by methylmalonyl-CoA mutase: MMUT (120750218).

Malonate semialdehyde pathway, propanoyl-CoA => acetyl-CoA (module M00013, partly present)
Step 1: Propanoyl-CoA <=> Propenoyl-CoA. Electron-transferring flavoprotein + Propanoyl-CoA <=> Reduced electron-transferring flavoprotein + Propenoyl-CoA (R04432, EC 1.3.8.1). Catalysed by butyryl-CoA dehydrogenase: ACADS (120760578). Alternatively: Propanoyl-CoA + Oxygen <=> Propenoyl-CoA + Hydrogen peroxide (R12356, EC 1.3.3.6). Catalysed by acyl-CoA oxidase: ACOX3 (120752586), ACOX1 (120760775).
Step 2: Propenoyl-CoA <=> 3-Hydroxypropionyl-CoA. 3-Hydroxypropionyl-CoA <=> Propenoyl-CoA + H2O (R03045, EC 4.2.1.17). Catalysed by enoyl-CoA hydratase: ECHS1 (120755852); enoyl-CoA hydratase / 3-hydroxyacyl-CoA dehydrogenase / 3,2-trans-enoyl-CoA isomerase: EHHADH (120757095); enoyl-CoA hydratase / long-chain 3-hydroxyacyl-CoA dehydrogenase: HADHA (120751016).
Step 3: 3-Hydroxypropionyl-CoA => 3-Hydroxypropanoate. 3-Hydroxypropanoate + CoA <=> 3-Hydroxypropionyl-CoA + H2O (R03158, EC 3.1.2.4). Catalysed by 3-hydroxyisobutyryl-CoA hydrolase: HIBCH (120754989).
Step 4: 3-Hydroxypropanoate <=> 3-Oxopropanoate. Reaction R01608. No gene is listed for this step.
Step 5: 3-Oxopropanoate => Acetyl-CoA. 3-Oxopropanoate + CoA + NAD+ <=> Acetyl-CoA + CO2 + NADH + H+ (R00705, EC 1.2.1.18, 1.2.1.27). Catalysed by malonate-semialdehyde dehydrogenase (acetylating) / methylmalonate-semialdehyde dehydrogenase: ALDH6A1 (120754373). Alternatively: 3-Oxopropanoate + CoA + NADP+ <=> Acetyl-CoA + CO2 + NADPH + H+ (R00706, EC 1.2.1.18). Catalysed by malonate-semialdehyde dehydrogenase (acetylating) / methylmalonate-semialdehyde dehydrogenase: ALDH6A1.

Further reactions
  Propanoyl-CoA <=> Propionyladenylate. Propionyladenylate + CoA <=> AMP + Propanoyl-CoA (R00926, EC 6.2.1.1, 6.2.1.17). Catalysed by acetyl-CoA synthetase: ACSS1 (120751297), 120753621, ACSS2 (120760022); propionyl-CoA synthetase: ACSS3 (120752180).
  Propionyladenylate <=> Propanoate. ATP + Propanoate <=> Diphosphate + Propionyladenylate (R01354, EC 6.2.1.1, 6.2.1.17). Catalysed by acetyl-CoA synthetase: ACSS1, 120753621, ACSS2; propionyl-CoA synthetase: ACSS3.
  Thiamin diphosphate + 2-Oxobutanoate => 2-(alpha-Hydroxypropyl)thiamine diphosphate. 2-Oxobutanoate + Thiamin diphosphate <=> 2-(alpha-Hydroxypropyl)thiamine diphosphate + CO2 (R10996, EC 1.2.4.4). Catalysed by 2-oxoisovalerate dehydrogenase E1 component subunit alpha: 120747977; 2-oxoisovalerate dehydrogenase E1 component subunit beta: BCKDHB (120750850).
  2-(alpha-Hydroxypropyl)thiamine diphosphate + Enzyme N6-(lipoyl)lysine <=> Enzyme N6-(S-propyldihydrolipoyl)lysine + Thiamin diphosphate (R10997, EC 1.2.4.4). Catalysed by 2-oxoisovalerate dehydrogenase E1 component subunit alpha: 120747977; 2-oxoisovalerate dehydrogenase E1 component subunit beta: BCKDHB.
  Enzyme N6-(S-propyldihydrolipoyl)lysine => Enzyme N6-(dihydrolipoyl)lysine + Propanoyl-CoA. Propanoyl-CoA + Enzyme N6-(dihydrolipoyl)lysine <=> CoA + Enzyme N6-(S-propyldihydrolipoyl)lysine (R10998, EC 2.3.1.168). Catalysed by 2-oxoisovalerate dehydrogenase E2 component (dihydrolipoyl transacylase): DBT (120756316).
  Enzyme N6-(dihydrolipoyl)lysine => Enzyme N6-(lipoyl)lysine. Enzyme N6-(dihydrolipoyl)lysine + NAD+ <=> Enzyme N6-(lipoyl)lysine + NADH + H+ (R07618, EC 1.8.1.4). Catalysed by dihydrolipoyl dehydrogenase: DLD (120751484).
  beta-Alanine <=> 3-Oxopropanoate. beta-Alanine + 2-Oxoglutarate <=> 3-Oxopropanoate + L-Glutamate (R00908, EC 2.6.1.19). Catalysed by 4-aminobutyrate aminotransferase / (S)-3-amino-2-methylpropionate transaminase: ABAT (120759470).
  Acetyl-CoA => Malonyl-CoA. ATP + Acetyl-CoA + HCO3- <=> ADP + Orthophosphate + Malonyl-CoA (R00742, EC 6.4.1.2). Catalysed by acetyl-CoA carboxylase / biotin carboxylase 2: ACACB (120760756); acetyl-CoA carboxylase / biotin carboxylase 1: ACACA (120761290).
  Malonyl-CoA => Acetyl-CoA. Malonyl-CoA <=> Acetyl-CoA + CO2 (R00233, EC 4.1.1.9). Catalysed by malonyl-CoA decarboxylase: MLYCD (120757881).
  (S)-Methylmalonyl-CoA => Propanoyl-CoA. (S)-Methylmalonyl-CoA <=> Propanoyl-CoA + CO2 (R00923, EC 4.1.1.-). Catalysed by ethylmalonyl-CoA/methylmalonyl-CoA decarboxylase: ECHDC1 (120749923).
  (S)-Methylmalonate semialdehyde => Propanoyl-CoA. (S)-Methylmalonate semialdehyde + CoA + NAD+ <=> Propanoyl-CoA + CO2 + NADH + H+ (R00935, EC 1.2.1.27). Catalysed by malonate-semialdehyde dehydrogenase (acetylating) / methylmalonate-semialdehyde dehydrogenase: ALDH6A1.
  Succinate <=> Succinyl-CoA. GTP + Succinate + CoA <=> GDP + Orthophosphate + Succinyl-CoA (R00432, EC 6.2.1.4). Catalysed by succinyl-CoA synthetase alpha subunit: SUCLG1 (120753084); succinyl-CoA synthetase beta subunit: SUCLA2 (120749207), SUCLG2 (120758315).
  2-Hydroxybutanoic acid <=> 2-Oxobutanoate. 2-Hydroxybutanoic acid + NAD+ <=> 2-Oxobutanoate + NADH + H+ (R01000, EC 1.1.1.27). Catalysed by L-lactate dehydrogenase: LDHB (120751393), 120754596.

Modules complete in this genome
  Propanoyl-CoA metabolism, propanoyl-CoA => succinyl-CoA (M00741)
